Nucleotide interconversion in Alistipes onderdonkii ERR1022348
Subsystem of AGORA2 Alistipes onderdonkii ERR1022348, a genome-scale metabolic model of Alistipes onderdonkii ERR1022348, version 2.01. It holds 41 reactions and 21 genes.

reaction | equation | compartment | EC | gene rule | PMID
Adenylate Kinase | AMP + ATP <=> 2 ADP | cytosol | 2.7.4.3 | ERR1022348.contigs.RAST.CDS.1633 | -
adenylate kinase (Inorganic triphosphate) | AMP + triphosphate(5-) <=> ADP + Diphosphate | cytosol | 2.7.4.3 | ERR1022348.contigs.RAST.CDS.1633 | -
ADPribose Diphosphatase | ADPribose + H2O => AMP + 2 H+ + alpha-D-Ribose 5-phosphate | cytosol | 3.6.1.13 | ERR1022348.contigs.RAST.CDS.1000 | -
Adenylosuccinate Synthase | L-aspartate + GTP + IMP => N6-(1,2-Dicarboxyethyl)-AMP + GDP + 2 H+ + phosphate | cytosol | 6.3.4.4 | ERR1022348.contigs.RAST.CDS.498 | -
3, 5-Bisphosphate Nucleotidase | H2O + adenosine 3,5-bismonophosphate(4-) => AMP + phosphate | cytosol | 3.1.3.7, 3.1.3.97 | ERR1022348.contigs.RAST.CDS.638 | -
ATPcytidine 5-Phosphotransferase | ATP + Cytidine => ADP + CMP + H+ | cytosol | 2.7.1.213, 2.7.1.48 | ERR1022348.contigs.RAST.CDS.1726 or ERR1022348.contigs.RAST.CDS.1623 | -
cytidine kinase (GTP) | Cytidine + GTP => CMP + GDP + H+ | cytosol | 2.7.1.213, 2.7.1.48 | ERR1022348.contigs.RAST.CDS.1726 or ERR1022348.contigs.RAST.CDS.1623 | -
ITPcytidine 5-phosphotransferase | Cytidine + ITP(3-) => CMP + H+ + IDP(3-) | cytosol | 2.7.4.14 | ERR1022348.contigs.RAST.CDS.1145 or ERR1022348.contigs.RAST.CDS.326 | -
Cytidylate Kinase (CMP) | ATP + CMP <=> ADP + CDP | cytosol | 2.7.4.14, 2.7.4.25 | ERR1022348.contigs.RAST.CDS.326 or ERR1022348.contigs.RAST.CDS.1145 | -
Cytidylate Kinase (dCMP) | ATP + dCMP <=> ADP + dCDP | cytosol | 2.7.4.13, 2.7.4.14, 2.7.4.25 | ERR1022348.contigs.RAST.CDS.326 or ERR1022348.contigs.RAST.CDS.1145 | -
Deoxyuridine Kinase (ATP:Deoxyuridine) | ATP + Deoxyuridine => ADP + dUMP + H+ | cytosol | 2.7.1.145, 2.7.1.21 | ERR1022348.contigs.RAST.CDS.2032 | -
Thymidylate Synthase | dUMP + 5,10-Methylenetetrahydrofolate => 7,8-Dihydrofolate + dTMP | cytosol | 2.1.1.45 | ERR1022348.contigs.RAST.CDS.2447 | -
DTMP Kinase | ATP + dTMP => ADP + dTDP | cytosol | 2.7.4.12, 2.7.4.13, 2.7.4.9 | ERR1022348.contigs.RAST.CDS.2940 | -
Nucleoside-Diphosphate Kinase (ATP:dTDP) | ATP + dTDP <=> ADP + dTTP | cytosol | 2.7.4.6 | - | -
Deoxyuridine Phosphorylase | Deoxyuridine + phosphate <=> 2-Deoxy-D-ribose 1-phosphate + uracil | cytosol | 2.4.2.1, 2.4.2.2, 2.4.2.3, 2.4.2.4 | ERR1022348.contigs.RAST.CDS.1784 or ERR1022348.contigs.RAST.CDS.2622 | -
IMP Dehydrogenase | H2O + IMP + NAD+ => H+ + NADH + Xanthosine 5-phosphate | cytosol | 1.1.1.205 | ERR1022348.contigs.RAST.CDS.2874 | -
GMP Synthase | ATP + L-glutamine + H2O + Xanthosine 5-phosphate => AMP + L-glutamate + GMP + 2 H+ + Diphosphate | cytosol | 6.3.5.2 | ERR1022348.contigs.RAST.CDS.2876 | -
Guanylate Kinase (GMP:ATP) | ATP + GMP <=> ADP + GDP | cytosol | 2.7.4.8 | ERR1022348.contigs.RAST.CDS.1264 | -
guanylate kinase (GMPdATP) | dATP + GMP <=> dADP + GDP | cytosol | 2.7.4.8 | ERR1022348.contigs.RAST.CDS.1264 | -
ATP:AMP Phosphotransferase Ec:2.7.4.11 | ATP + dAMP(2-) <=> ADP + dADP | cytosol | 2.7.4.11 | ERR1022348.contigs.RAST.CDS.1633 | -
5-Nucleotidase (GMP) | GMP + H2O => Guanosine + phosphate | cytosol | 3.1.3.5 | ERR1022348.contigs.RAST.CDS.1624 | -
5-Nucleotidase (XMP) | H2O + Xanthosine 5-phosphate => phosphate + xanthosine | cytosol | 3.1.3.5 | ERR1022348.contigs.RAST.CDS.1624 | -
Purine-Nucleoside Phosphorylase (Xanthosine) | phosphate + xanthosine <=> alpha-D-Ribose 1-phosphate + Xanthine | cytosol | 2.4.2.-, 2.4.2.1 | ERR1022348.contigs.RAST.CDS.2622 or ERR1022348.contigs.RAST.CDS.1784 | -
Purine-Nucleoside Phosphorylase (Adenosine) | Adenosine + phosphate <=> Adenine + alpha-D-Ribose 1-phosphate | cytosol | 2.4.2.1 | ERR1022348.contigs.RAST.CDS.1784 or ERR1022348.contigs.RAST.CDS.2622 | -
Nucleoside-Diphosphate Kinase (ATP:GDP) | ATP + GDP <=> ADP + GTP | cytosol | 2.7.4.6 | - | -
Nucleoside-Diphosphate Kinase (ATP:UDP) | ATP + UDP <=> ADP + UTP | cytosol | 2.7.4.6 | - | -
CTP Synthase (NH3) | ATP + Ammonium + UTP => ADP + CTP + 2 H+ + phosphate | cytosol | 6.3.4.2 | ERR1022348.contigs.RAST.CDS.672 | -
ribonucleoside-triphosphate reductase (CTP) | CTP + Reduced thioredoxin => dCTP + H2O + Oxidized thioredoxin | cytosol | 1.17.4.2 | ERR1022348.contigs.RAST.CDS.2192 | -
UTPcytidine 5-phosphotransferase | Cytidine + UTP => CMP + H+ + UDP | cytosol | 2.7.1.48 | ERR1022348.contigs.RAST.CDS.1726 or ERR1022348.contigs.RAST.CDS.1623 | -
ribonucleoside-triphosphate reductase (UTP) | Reduced thioredoxin + UTP => dUTP + H2O + Oxidized thioredoxin | cytosol | 1.17.4.2 | ERR1022348.contigs.RAST.CDS.2192 | -
5-Nucleotidase (AMP) | AMP + H2O => Adenosine + phosphate | cytosol | 3.1.3.5 | ERR1022348.contigs.RAST.CDS.1624 | -
guanosine-3,5-bis(diphosphate) 3-diphosphatase | H2O + Guanosine 3,5-bis(diphosphate) => GDP + Diphosphate | cytosol | 3.1.7.2 | ERR1022348.contigs.RAST.CDS.1229 | -
ribonucleoside-triphosphate reductase (ATP) | ATP + Reduced thioredoxin => dATP + H2O + Oxidized thioredoxin | cytosol | 1.17.4.2 | ERR1022348.contigs.RAST.CDS.2192 | -
ribonucleoside-triphosphate reductase (GTP) | GTP + Reduced thioredoxin => dGTP + H2O + Oxidized thioredoxin | cytosol | 1.17.4.2 | ERR1022348.contigs.RAST.CDS.2192 | -
Thymidine Kinase (ATP:Thymidine) | ATP + Thymidine => ADP + dTMP + H+ | cytosol | 2.7.1.145, 2.7.1.21 | ERR1022348.contigs.RAST.CDS.2032 | -
uridylate kinase (UMP) | ATP + UMP => ADP + UDP | cytosol | 2.7.4.22 | - | -
Deoxyadenosine Kinase | ATP + 2-deoxyadenosine => ADP + dAMP(2-) + H+ | cytosol | 2.7.1.145, 2.7.1.74, 2.7.1.76 | ERR1022348.contigs.RAST.CDS.642 and ERR1022348.contigs.RAST.CDS.642 | -
5-Nucleotidase (dAMP) | dAMP(2-) + H2O => 2-deoxyadenosine + phosphate | cytosol | 3.1.3.5, 3.1.3.89 | ERR1022348.contigs.RAST.CDS.1624 | -
Deoxyguanylate Kinase (dGMP:ATP) | ATP + dGMP <=> ADP + dGDP | cytosol | 2.7.4.12, 2.7.4.13, 2.7.4.8 | ERR1022348.contigs.RAST.CDS.1264 | -
5-Nucleotidase (dGMP) | dGMP + H2O => Deoxyguanosine + phosphate | cytosol | 3.1.3.5, 3.1.3.89 | ERR1022348.contigs.RAST.CDS.1624 | -
ATP:Deoxyguanosine 5-Phosphotransferase | ATP + Deoxyguanosine => ADP + dGMP + H+ | cytosol | 2.7.1.113 | ERR1022348.contigs.RAST.CDS.642 and ERR1022348.contigs.RAST.CDS.642 | -

Genes: ERR1022348.contigs.RAST.CDS.1633, ERR1022348.contigs.RAST.CDS.1000, ERR1022348.contigs.RAST.CDS.498, ERR1022348.contigs.RAST.CDS.638, ERR1022348.contigs.RAST.CDS.672, ERR1022348.contigs.RAST.CDS.1726, ERR1022348.contigs.RAST.CDS.1623, ERR1022348.contigs.RAST.CDS.1145, ERR1022348.contigs.RAST.CDS.326, ERR1022348.contigs.RAST.CDS.642, ERR1022348.contigs.RAST.CDS.1264, ERR1022348.contigs.RAST.CDS.2940, ERR1022348.contigs.RAST.CDS.2032, ERR1022348.contigs.RAST.CDS.1784, ERR1022348.contigs.RAST.CDS.2622, ERR1022348.contigs.RAST.CDS.2876, ERR1022348.contigs.RAST.CDS.2874, ERR1022348.contigs.RAST.CDS.1624, ERR1022348.contigs.RAST.CDS.1229, ERR1022348.contigs.RAST.CDS.2192, ERR1022348.contigs.RAST.CDS.2447